Urate degradation in Rostratula benghalensis

Class: Purine metabolism. Proteins placed by automatic annotation (unreviewed entries).

Sub-pathway: (S)-allantoin from urate
Step 1 of 3: factor independent urate hydroxylase (EC 1.7.3.3). Genes: Uox (ROSBEN_R12116, A0A7L0CPQ6)
  urate + O2 + H2O = 5-hydroxyisourate + H2O2 [RHEA:21368]
